Tetrahydrofolate interconversion in Paenibacillus pasadenensis

Class: One-carbon metabolism. Proteins placed by automatic annotation (unreviewed entries).

Member: glycine hydroxymethyltransferase (EC 2.1.2.1). Genes: glyA (B8V81_0500, A0A2N5NDH1)
  (6R)-5,10-methylene-5,6,7,8-tetrahydrofolate + glycine + H2O = (6S)-5,6,7,8-tetrahydrofolate + L-serine [RHEA:15481]
Member: methenyltetrahydrofolate cyclohydrolase (EC 3.5.4.9); methylenetetrahydrofolate dehydrogenase (NADP(+)) (EC 1.5.1.5). Genes: folD (B8V81_3986, A0A2N5N5E6)
  (6R)-5,10-methenyltetrahydrofolate + H2O = (6R)-10-formyltetrahydrofolate + H(+) [RHEA:23700]
  (6R)-5,10-methylene-5,6,7,8-tetrahydrofolate + NADP(+) = (6R)-5,10-methenyltetrahydrofolate + NADPH [RHEA:22812]
Other members. Genes: B8V81_0339 (A0A2N5NCY7)
